DNA replication in Macaca fascicularis

Class: Genetic information processing. Proteins placed by automatic annotation (unreviewed entries).

Member: ribonucleoside-diphosphate reductase (EC 1.17.4.1). Genes: ENSMFAG00000034349.2 (G7PQZ6)
  a 2'-deoxyribonucleoside 5'-diphosphate + [thioredoxin]-disulfide + H2O = a ribonucleoside 5'-diphosphate + [thioredoxin]-dithiol [RHEA:23252]
